Pathway: Arginine and proline metabolism - Salicibibacter halophilus
KEGG pathway sale00330
Organism: Salicibibacter halophilus (Prokaryotes > Bacteria > Bacilli > Salicibibacter)
Genes are placed on KEGG's reference pathway by orthology. The organism may not use every step.
Class: Metabolism > Amino acid metabolism

[Proline metabolism (module M00972, complete in this genome)]
(1) L-Ornithine <=> L-Glutamate 5-semialdehyde. L-Ornithine + 2-Oxoglutarate <=> L-Glutamate 5-semialdehyde + L-Glutamate (R00667, EC 2.6.1.13). Catalysed by ornithine--oxo-acid transaminase: EPH95_00440.
(2) L-Glutamate 5-semialdehyde <=> (S)-1-Pyrroline-5-carboxylate. L-Glutamate 5-semialdehyde <=> (S)-1-Pyrroline-5-carboxylate + H2O (R03314). Non-enzymatic.
(3) (S)-1-Pyrroline-5-carboxylate <=> L-Proline. L-Proline + NAD+ <=> (S)-1-Pyrroline-5-carboxylate + NADH + H+ (R01248, EC 1.5.1.2). Catalysed by pyrroline-5-carboxylate reductase: proC (EPH95_05040). Alternatively: L-Proline + NADP+ <=> (S)-1-Pyrroline-5-carboxylate + NADPH + H+ (R01251, EC 1.5.1.2). Catalysed by pyrroline-5-carboxylate reductase: proC.
(4) L-Proline => (S)-1-Pyrroline-5-carboxylate. L-Proline + Quinone <=> (S)-1-Pyrroline-5-carboxylate + Hydroquinone (R01253, EC 1.5.5.2). Catalysed by proline dehydrogenase: EPH95_18105.

[Proline biosynthesis, glutamate => proline (module M00015, complete in this genome)]
(1) L-Glutamate => L-Glutamyl 5-phosphate. ATP + L-Glutamate <=> ADP + L-Glutamyl 5-phosphate (R00239, EC 2.7.2.11). Catalysed by glutamate 5-kinase: proB (EPH95_05030).
(2) L-Glutamyl 5-phosphate => L-Glutamate 5-semialdehyde. L-Glutamate 5-semialdehyde + Orthophosphate + NADP+ <=> L-Glutamyl 5-phosphate + NADPH + H+ (R03313, EC 1.2.1.41). Catalysed by glutamate-5-semialdehyde dehydrogenase: EPH95_05035.
(3) L-Glutamate 5-semialdehyde <=> (S)-1-Pyrroline-5-carboxylate. L-Glutamate 5-semialdehyde <=> (S)-1-Pyrroline-5-carboxylate + H2O (R03314). Non-enzymatic.
(4) (S)-1-Pyrroline-5-carboxylate <=> L-Proline. Reaction R01251 (proC), as in step 3 of module M00972.

[Further reactions]
- Agmatine => Putrescine. Agmatine + H2O <=> Putrescine + Urea (R01157, EC 3.5.3.11). Catalysed by agmatinase: EPH95_17285.
- N4-Acetylaminobutanal => 4-Acetamidobutanoate. N4-Acetylaminobutanal + NAD+ + H2O <=> 4-Acetamidobutanoate + NADH + H+ (R05050, EC 1.2.1.3). Catalysed by aldehyde dehydrogenase (NAD+): EPH95_06380, EPH95_14490.
- L-Glutamate 5-semialdehyde => L-Glutamate. L-Glutamate 5-semialdehyde + NADP+ + H2O <=> L-Glutamate + NADPH + H+ (R13148, EC 1.2.1.88). Catalysed by 1-pyrroline-5-carboxylate dehydrogenase: pruA (EPH95_18110).
- L-Arginine => L-Ornithine. L-Arginine + H2O <=> L-Ornithine + Urea (R00551, EC 3.5.3.1). Catalysed by arginase: rocF (EPH95_00430).
- 4-Guanidinobutanamide => 4-Guanidinobutanoate. 4-Guanidinobutanamide + H2O <=> 4-Guanidinobutanoate + Ammonia (R03180, EC 3.5.1.4). Catalysed by amidase: EPH95_13640, EPH95_15160.
- 4-Aminobutyraldehyde => 4-Aminobutanoate. 4-Aminobutyraldehyde + NADP+ + H2O <=> 4-Aminobutanoate + NADPH + H+ (R01986, EC 1.2.1.3). Catalysed by aldehyde dehydrogenase (NAD+): EPH95_06380, EPH95_14490.
- 4-Aminobutyraldehyde => 4-Aminobutanoate. 4-Aminobutyraldehyde + NAD+ + H2O <=> 4-Aminobutanoate + NADH + H+ (R02549, EC 1.2.1.3). Catalysed by aldehyde dehydrogenase (NAD+): EPH95_06380, EPH95_14490.
- N-Methylhydantoin <=> N-Carbamoylsarcosine. ATP + N-Methylhydantoin + 2 H2O <=> ADP + Orthophosphate + N-Carbamoylsarcosine (R03187, EC 3.5.2.14). Catalysed by N-methylhydantoinase B: EPH95_11920.
- L-Glutamate 5-semialdehyde => L-Glutamate. L-Glutamate 5-semialdehyde + NAD+ + H2O <=> L-Glutamate + NADH + H+ (R00245, EC 1.2.1.88). Catalysed by 1-pyrroline-5-carboxylate dehydrogenase: pruA.
- (S)-1-Pyrroline-5-carboxylate => L-Glutamate. (S)-1-Pyrroline-5-carboxylate + NAD+ + 2 H2O <=> L-Glutamate + NADH + H+ (R00707, EC 1.2.1.88). Catalysed by 1-pyrroline-5-carboxylate dehydrogenase: pruA.
- L-1-Pyrroline-3-hydroxy-5-carboxylate => Hydroxyproline. Hydroxyproline + NAD+ <=> L-1-Pyrroline-3-hydroxy-5-carboxylate + NADH + H+ (R03291, EC 1.5.1.2). Catalysed by pyrroline-5-carboxylate reductase: proC.
- L-1-Pyrroline-3-hydroxy-5-carboxylate => Hydroxyproline. Hydroxyproline + NADP+ <=> L-1-Pyrroline-3-hydroxy-5-carboxylate + NADPH + H+ (R03293, EC 1.5.1.2). Catalysed by pyrroline-5-carboxylate reductase: proC.
- L-4-Hydroxyglutamate semialdehyde => L-erythro-4-Hydroxyglutamate. L-erythro-4-Hydroxyglutamate + NADH + H+ <=> L-4-Hydroxyglutamate semialdehyde + NAD+ + H2O (R05051, EC 1.2.1.88). Catalysed by 1-pyrroline-5-carboxylate dehydrogenase: pruA.
- L-erythro-4-Hydroxyglutamate => (4R)-4-Hydroxy-2-oxoglutarate. L-erythro-4-Hydroxyglutamate + 2-Oxoglutarate <=> (4R)-4-Hydroxy-2-oxoglutarate + L-Glutamate (R05052, EC 2.6.1.1). Catalysed by aspartate aminotransferase: EPH95_01355.
- L-erythro-4-Hydroxyglutamate => (4R)-4-Hydroxy-2-oxoglutarate. D-Aspartate + (4R)-4-Hydroxy-2-oxoglutarate <=> Oxaloacetate + L-erythro-4-Hydroxyglutamate (R05053, EC 2.6.1.21). Catalysed by D-alanine transaminase: dat (EPH95_00570).
- L-1-Pyrroline-3-hydroxy-5-carboxylate => L-erythro-4-Hydroxyglutamate. L-1-Pyrroline-3-hydroxy-5-carboxylate + NAD+ + 2 H2O <=> L-erythro-4-Hydroxyglutamate + NADH + H+ (R04444, EC 1.2.1.88). Catalysed by 1-pyrroline-5-carboxylate dehydrogenase: pruA.
- L-1-Pyrroline-3-hydroxy-5-carboxylate => L-erythro-4-Hydroxyglutamate. L-1-Pyrroline-3-hydroxy-5-carboxylate + NADP+ + 2 H2O <=> L-erythro-4-Hydroxyglutamate + NADPH + H+ (R04445, EC 1.2.1.88). Catalysed by 1-pyrroline-5-carboxylate dehydrogenase: pruA.

[Modules complete in this genome]
- Proline biosynthesis, glutamate => proline (M00015)
- Proline degradation, proline => glutamate (M00970)
- Proline metabolism (M00972)
